L-methionine biosynthesis via de novo pathway in Urocolius indicus

Class: Amino-acid biosynthesis. Proteins placed by automatic annotation (unreviewed entries).

Sub-pathway: L-methionine from L-homocysteine (MetH route)
Step 1 of 1: methionine synthase (EC 2.1.1.13). Genes: Mtr_0 (UROIND_R12607, A0A852KEH0)
  (6S)-5-methyl-5,6,7,8-tetrahydrofolate + L-homocysteine = (6S)-5,6,7,8-tetrahydrofolate + L-methionine [RHEA:11172]

Not placed at a step:
Other members. Genes: Bhmt (UROIND_R04175, A0A852KGJ0)
